A KEGG organism pathway
Organism: Prunus persica (peach) (Eukaryotes > Plants > Eudicots > Rose family)
Projected from a reference pathway through KEGG orthologs, so not all of it need apply to this organism.

## Reaction sequence 1
(1) Pyruvate => (S)-2-Acetolactate. (S)-2-Acetolactate + CO2 <=> 2 Pyruvate (R00226, EC 2.2.1.6). Catalysed by acetolactate synthase I/II/III large subunit: 18768072, 18776654; acetolactate synthase I/III small subunit: 18769654, 18779919.
(2) (S)-2-Acetolactate <=> 3-Hydroxy-3-methyl-2-oxobutanoic acid (R05071, EC 1.1.1.86). Catalysed by ketol-acid reductoisomerase: 18781215.
(3) 3-Hydroxy-3-methyl-2-oxobutanoic acid <=> (R)-2,3-Dihydroxy-3-methylbutanoate. (R)-2,3-Dihydroxy-3-methylbutanoate + NADP+ <=> 3-Hydroxy-3-methyl-2-oxobutanoic acid + NADPH + H+ (R04440, EC 1.1.1.86). Catalysed by ketol-acid reductoisomerase: 18781215.
- Alternative to steps 2-3: (S)-2-Acetolactate => (R)-2,3-Dihydroxy-3-methylbutanoate. (R)-2,3-Dihydroxy-3-methylbutanoate + NADP+ <=> (S)-2-Acetolactate + NADPH + H+ (R04439, EC 1.1.1.86). Catalysed by ketol-acid reductoisomerase: 18781215.
(4) (R)-2,3-Dihydroxy-3-methylbutanoate => 3-Methyl-2-oxobutanoic acid. (R)-2,3-Dihydroxy-3-methylbutanoate <=> 3-Methyl-2-oxobutanoic acid + H2O (R04441, EC 4.2.1.9). Catalysed by dihydroxy-acid dehydratase: 18789488.
(5) 3-Methyl-2-oxobutanoic acid => L-Valine. L-Valine + 2-Oxoglutarate <=> 3-Methyl-2-oxobutanoic acid + L-Glutamate (R01214, EC 2.6.1.42). Catalysed by branched-chain amino acid aminotransferase: 18767948, 18766367, 18773202, 18789451, 18790912.
(6) New starting compound: 2-Oxobutanoate => (S)-2-Aceto-2-hydroxybutanoate. Pyruvate + 2-Oxobutanoate <=> (S)-2-Aceto-2-hydroxybutanoate + CO2 (R08648, EC 2.2.1.6). Catalysed by acetolactate synthase I/II/III large subunit: 18768072, 18776654; acetolactate synthase I/III small subunit: 18769654, 18779919.
(7) (S)-2-Aceto-2-hydroxybutanoate <=> (R)-3-Hydroxy-3-methyl-2-oxopentanoate (R05069, EC 1.1.1.86). Catalysed by ketol-acid reductoisomerase: 18781215.
(8) (R)-3-Hydroxy-3-methyl-2-oxopentanoate <=> (R)-2,3-Dihydroxy-3-methylpentanoate. (R)-2,3-Dihydroxy-3-methylpentanoate + NADP+ <=> (R)-3-Hydroxy-3-methyl-2-oxopentanoate + NADPH + H+ (R05068, EC 1.1.1.86). Catalysed by ketol-acid reductoisomerase: 18781215.
(9) (R)-2,3-Dihydroxy-3-methylpentanoate => (S)-3-Methyl-2-oxopentanoic acid. (R)-2,3-Dihydroxy-3-methylpentanoate <=> (S)-3-Methyl-2-oxopentanoic acid + H2O (R05070, EC 4.2.1.9). Catalysed by dihydroxy-acid dehydratase: 18789488.
(10) (S)-3-Methyl-2-oxopentanoic acid => L-Isoleucine. L-Isoleucine + 2-Oxoglutarate <=> (S)-3-Methyl-2-oxopentanoic acid + L-Glutamate (R02199, EC 2.6.1.42). Catalysed by branched-chain amino acid aminotransferase: 18767948, 18766367, 18773202, 18789451, 18790912.

## Reaction sequence 2
(1) 3-Methyl-2-oxobutanoic acid + Acetyl-CoA => alpha-Isopropylmalate. alpha-Isopropylmalate + CoA <=> Acetyl-CoA + 3-Methyl-2-oxobutanoic acid + H2O (R01213, EC 2.3.3.13). Catalysed by 2-isopropylmalate synthase: 18772377.
(2) alpha-Isopropylmalate <=> (2R,3S)-3-Isopropylmalate. alpha-Isopropylmalate <=> 2-Isopropylmaleate + H2O (R03968, EC 4.2.1.33). Catalysed by 3-isopropylmalate/(R)-2-methylmalate dehydratase large subunit: 18789787; 3-isopropylmalate/(R)-2-methylmalate dehydratase small subunit: 109949257. Then: (2R,3S)-3-Isopropylmalate <=> 2-Isopropylmaleate + H2O (R04001, EC 4.2.1.33). Catalysed by 3-isopropylmalate/(R)-2-methylmalate dehydratase large subunit: 18789787; 3-isopropylmalate/(R)-2-methylmalate dehydratase small subunit: 109949257.
(3) (2R,3S)-3-Isopropylmalate => 4-Methyl-2-oxopentanoate. (2R,3S)-3-Isopropylmalate + NAD+ <=> (2S)-2-Isopropyl-3-oxosuccinate + NADH + H+ (R04426, EC 1.1.1.85). Catalysed by 3-isopropylmalate dehydrogenase: 18783227. Then: 4-Methyl-2-oxopentanoate + CO2 <=> (2S)-2-Isopropyl-3-oxosuccinate (R01652). Non-enzymatic.

## Reaction sequence 3 (genes listed for only part of it)
(1) Pyruvate => (R)-2-Methylmalate. Reaction R07399. No gene is listed for this step.
(2) (R)-2-Methylmalate => 2-Methylmaleate. (R)-2-Methylmalate <=> 2-Methylmaleate + H2O (R03896, EC 4.2.1.35). Catalysed by 3-isopropylmalate/(R)-2-methylmalate dehydratase large subunit: 18789787; 3-isopropylmalate/(R)-2-methylmalate dehydratase small subunit: 109949257.
(3) 2-Methylmaleate => D-erythro-3-Methylmalate. 2-Methylmaleate + H2O <=> D-erythro-3-Methylmalate (R03898, EC 4.2.1.35). Catalysed by 3-isopropylmalate/(R)-2-methylmalate dehydratase large subunit: 18789787; 3-isopropylmalate/(R)-2-methylmalate dehydratase small subunit: 109949257.
(4) D-erythro-3-Methylmalate => 2-Oxobutanoate. 2-Oxobutanoate + CO2 + NADH + H+ <=> D-erythro-3-Methylmalate + NAD+ (R00994, EC 1.1.1.85). Catalysed by 3-isopropylmalate dehydrogenase: 18783227.

## Further reactions
- L-Threonine => 2-Oxobutanoate. L-Threonine <=> 2-Oxobutanoate + Ammonia (R00996, EC 4.3.1.19). Catalysed by threonine dehydratase: 18771681.
- L-Leucine <=> 4-Methyl-2-oxopentanoate. L-Leucine + 2-Oxoglutarate <=> 4-Methyl-2-oxopentanoate + L-Glutamate (R01090, EC 2.6.1.42). Catalysed by branched-chain amino acid aminotransferase: 18767948, 18766367, 18773202, 18789451, 18790912.

This pathway is Valine, leucine and isoleucine biosynthesis - Prunus persica (peach).
KEGG pathway pper00290
Class: Metabolism > Amino acid metabolism

## Modules complete in this genome
- Valine/isoleucine biosynthesis, pyruvate => valine / 2-oxobutanoate => isoleucine (M00019)
- Isoleucine biosynthesis, threonine => 2-oxobutanoate => isoleucine (M00570)
- Leucine biosynthesis, 2-oxoisovalerate => 2-oxoisocaproate (M00432)
